MapMan bin: RNA processing > messenger ribonucleoparticle (mRNP) export > TREX/THO mRNP trafficking complex
Species: Zostera marina
Database: MapMan bin assignment (PLAZA 5.0)
Identifier: 16.10.1
Parent bin: RNA processing > messenger ribonucleoparticle (mRNP) export
Child terms with annotated genes: RNA processing > messenger ribonucleoparticle (mRNP) export > TREX/THO mRNP trafficking complex > THO subcomplex (6); RNA processing > messenger ribonucleoparticle (mRNP) export > TREX/THO mRNP trafficking complex > mRNA export adaptor activities (3); RNA processing > messenger ribonucleoparticle (mRNP) export > TREX/THO mRNP trafficking complex > helicase (UAP56) (2); RNA processing > messenger ribonucleoparticle (mRNP) export > TREX/THO mRNP trafficking complex > UAP56-associated mRNA export factor (MOS11) (1); RNA processing > messenger ribonucleoparticle (mRNP) export > TREX/THO mRNP trafficking complex > regulatory mRNA export factor (SDE5) (2); RNA processing > messenger ribonucleoparticle (mRNP) export > TREX/THO mRNP trafficking complex > regulatory mRNA export factor (ZC11A) (2)

RNA processing > messenger ribonucleoparticle (mRNP) export > TREX/THO mRNP trafficking complex > THO subcomplex (6):
- Zosma06g01480
- Zosma06g28520
- Zosma01g00470
- Zosma03g28940
- Zosma06g04800
- Zosma01g01870

RNA processing > messenger ribonucleoparticle (mRNP) export > TREX/THO mRNP trafficking complex > mRNA export adaptor activities (3):
- Zosma05g25730
- Zosma03g30890
- Zosma01g25040

RNA processing > messenger ribonucleoparticle (mRNP) export > TREX/THO mRNP trafficking complex > helicase (UAP56) (2):
Zosma01g15910, Zosma05g12260

RNA processing > messenger ribonucleoparticle (mRNP) export > TREX/THO mRNP trafficking complex > UAP56-associated mRNA export factor (MOS11) (1):
- Zosma03g13380

RNA processing > messenger ribonucleoparticle (mRNP) export > TREX/THO mRNP trafficking complex > regulatory mRNA export factor (SDE5) (2):
Zosma03g33890, Zosma04g10410

RNA processing > messenger ribonucleoparticle (mRNP) export > TREX/THO mRNP trafficking complex > regulatory mRNA export factor (ZC11A) (2):
Zosma01g26720, Zosma05g07760
